23S rRNA modification in Mycoplasmoides genitalium G37 G-37

Genome GCF_000027325.1 (Mycoplasmota); 1 of 12 orthologous groups present.

- RluA, 23S rRNA- or tRNA-specific pseudouridine synthase RluA (COG0564; EC 5.4.99.28;EC 5.4.99.29): MG_RS01180 (WP_009885746.1, 308 aa), MG_RS02265 (WP_010869454.1, 323 aa)
Not found in this genome: RlmE (COG0293), RlmF (COG3129), RlmH (COG1576), RlmJ (COG2961), RlmK (COG1092), RlmL (COG0116), RlmM (COG2933), RlmN (COG0820), RlhA (COG0826), MrnC (COG1939), YhaM (COG3481)
